Organism: Methanothrix harundinacea 6Ac. Proteins placed by automatic annotation (unreviewed entries).

Member: coenzyme F420-1:gamma-L-glutamate ligase (EC 6.3.2.34); coenzyme F420-0:L-glutamate ligase (EC 6.3.2.31). Genes: cofE (Mhar_1184, G7WMY7)
  oxidized coenzyme F420-1 + GTP + L-glutamate = oxidized coenzyme F420-2 + GDP + phosphate + H(+) [RHEA:30523]
  oxidized coenzyme F420-0 + GTP + L-glutamate = oxidized coenzyme F420-1 + GDP + phosphate + H(+) [RHEA:30555]
Member: 2-phospho-L-lactate guanylyltransferase (EC 2.7.7.68). Genes: cofC (Mhar_1185, G7WMY8)
  (2S)-2-phospholactate + GTP + H(+) = (2S)-lactyl-2-diphospho-5'-guanosine + diphosphate [RHEA:63424]
Other members. Genes: Mhar_0025 (G7WJX7)

Pathway: coenzyme F420 biosynthesis (cofactor biosynthesis) in Methanothrix harundinacea 6Ac.
